L-kynurenine degradation in Geodermatophilus pulveris

Class: Amino-acid degradation. Proteins placed by automatic annotation (unreviewed entries).

Sub-pathway: L-alanine and anthranilate from L-kynurenine
Step 1 of 1: kynureninase (EC 3.7.1.3). Genes: kynU (SAMN06893096_103427, A0A239DZ66)
  L-kynurenine + H2O = anthranilate + L-alanine + H(+) [RHEA:16813]
  3-hydroxy-L-kynurenine + H2O = 3-hydroxyanthranilate + L-alanine + H(+) [RHEA:25143]
